Vesicle trafficking > exocytic trafficking > secretory vesicle trafficking > ECHIDNA-YIP trafficking complex
Triticum turgidum, MapMan bin assignment (PLAZA 5.0)

Identifier: 22.5.3.2
Parent bin: Vesicle trafficking > exocytic trafficking > secretory vesicle trafficking
Child terms with annotated genes: Vesicle trafficking > exocytic trafficking > secretory vesicle trafficking > ECHIDNA-YIP trafficking complex > component ECHIDNA (1); Vesicle trafficking > exocytic trafficking > secretory vesicle trafficking > ECHIDNA-YIP trafficking complex > component YIP4 (3); Vesicle trafficking > exocytic trafficking > secretory vesicle trafficking > ECHIDNA-YIP trafficking complex > component YIP5 (2)

Vesicle trafficking > exocytic trafficking > secretory vesicle trafficking > ECHIDNA-YIP trafficking complex > component ECHIDNA (1):
TRITD1Bv1G054530

Vesicle trafficking > exocytic trafficking > secretory vesicle trafficking > ECHIDNA-YIP trafficking complex > component YIP4 (3):
TRITD1Av1G169750, TRITD3Bv1G212980, TRITD3Av1G218000

Vesicle trafficking > exocytic trafficking > secretory vesicle trafficking > ECHIDNA-YIP trafficking complex > component YIP5 (2):
TRITD3Av1G142940, TRITD3Bv1G128670
